# alpha-Linolenic acid metabolism - Chryseobacterium shandongense
KEGG pathway csha00592
Organism: Chryseobacterium shandongense (Prokaryotes > Bacteria > Bacteroidota > Chryseobacterium)
The steps and any description are KEGG's general ones. This genome's genes are matched to them by orthology.
Class: Metabolism > Lipid metabolism

## Reactions
  3-Oxo-OPC8-CoA => OPC6-CoA. OPC6-CoA + Acetyl-CoA <=> CoA + 3-Oxo-OPC8-CoA (R07891, EC 2.3.1.16). Catalysed by acetyl-CoA acyltransferase: EG350_10525.
  3-Oxo-OPC6-CoA => OPC4-CoA. OPC4-CoA + Acetyl-CoA <=> CoA + 3-Oxo-OPC6-CoA (R07895, EC 2.3.1.16). Catalysed by acetyl-CoA acyltransferase: EG350_10525.
  3-Oxo-OPC4-CoA => (+)-7-Isojasmonic acid CoA. (+)-7-Isojasmonic acid CoA + Acetyl-CoA <=> CoA + 3-Oxo-OPC4-CoA (R07899, EC 2.3.1.16). Catalysed by acetyl-CoA acyltransferase: EG350_10525.
